L-kynurenine degradation in Streptomyces calvus

Class: Amino-acid degradation. Proteins placed by automatic annotation (unreviewed entries).

Sub-pathway: L-alanine and anthranilate from L-kynurenine
Step 1 of 1: kynureninase (EC 3.7.1.3). Genes: kynU (CD934_16250, A0A514JRU9), kynU (CD934_28990, A0A514JY03)
  3-hydroxy-L-kynurenine + H2O = 3-hydroxyanthranilate + L-alanine + H(+) [RHEA:25143]
  L-kynurenine + H2O = anthranilate + L-alanine + H(+) [RHEA:16813]
